MapMan bin: protein > synthesis > ribosomal protein > prokaryotic > chloroplast > 50S subunit > L24
Species: Chlamydomonas reinhardtii
Database: MapMan bin assignment (MapMan 3, JGI v5.5)
Identifier: 29.2.1.1.1.2.24
Parent bin: protein > synthesis > ribosomal protein > prokaryotic > chloroplast > 50S subunit

Genes assigned to this bin (2):
- CHLRE_07g330450v5 (uncharacterized protein)
- CHLRE_16g652550v5 (uncharacterized protein)
